Cysteine Metabolism in Lactobacillus kimchiensis DSM 24716
Subsystem of EMBL GEMs Lactobacillus kimchiensis DSM 24716, a genome-scale metabolic model of Lactobacillus kimchiensis DSM 24716. It holds 13 reactions and 10 genes.
The model file names no subsystems; reactions are grouped by the subsystem or pathway that their identifiers have in BiGG, VMH, KEGG or MetaCyc, so a group may be only a fragment of its pathway.

1. Alanyl aminopeptidase (cys-gly) (AMPTASECG), EC 3.4.13.18
   Cys-Gly + H2O -> L-Cysteine + Glycine  (cytosol)
   Genes: WP_057880146.1 or WP_057881089.1

2. Cysteine synthase  Thiosulfate (AHSERL4), EC 2.5.1.47, 2.5.1.49, 4.2.99.8
   O-Acetyl-L-serine + Reduced thioredoxin + Thiosulfate <-> Acetate + L-Cysteine + H+ + Sulfite + Oxidized thioredoxin  (cytosol)
   Genes: WP_057880885.1

3. Cysteine Desulfhydrase (CYSDS), EC 4.4.1.8
   L-Cysteine + H2O -> Hydrogen sulfide + Ammonium + Pyruvate  (cytosol)
   Genes: WP_057880213.1

4. Cysteine synthase (CYSS), EC 2.5.1.65
   O-Acetyl-L-serine + Hydrogen sulfide -> Acetate + L-Cysteine + H+  (cytosol)
   Genes: WP_057880885.1

5. Cysteine desulfurase (CYSDSF)
   L-Cysteine -> L-Alanine + Sulfur  (cytosol)
   Genes: WP_057880146.1

6. Cysteine synthase (CYSS_2), EC 2.5.1.47, 2.5.1.65
   O-Acetyl-L-serine + Hydrogen sulfide -> Acetate + L-Cysteine  (cytosol)
   Genes: WP_057880885.1

7. Sulfite reductase  NADPH2 (SULR), EC 1.8.1.2
   5 H+ + 3 Nicotinamide adenine dinucleotide phosphate - reduced + Sulfite -> 3 H2O + Hydrogen sulfide + 3 Nicotinamide adenine dinucleotide phosphate  (cytosol)
   Genes: WP_057881595.1

8. Sulfate adenyltransferase (SADT2), EC 2.7.7.4
   ATP + GTP + H2O + Sulfate -> Adenosine 5'-phosphosulfate + GDP + Phosphate + Diphosphate  (cytosol)
   Genes: WP_057880089.1

9. Adenylyl-sulfate kinase (ADSK), EC 2.7.1.25
   Adenosine 5'-phosphosulfate + ATP -> ADP + H+ + 3'-Phosphoadenylyl sulfate  (cytosol)
   Genes: WP_083488873.1

10. Phosphoadenylyl-sulfate reductase (thioredoxin) (PAPSR), EC 1.8.4.8
   3'-Phosphoadenylyl sulfate + Reduced thioredoxin -> 2 H+ + Adenosine 3',5'-bisphosphate + Sulfite + Oxidized thioredoxin  (cytosol)
   Genes: WP_057881083.1

11. 3',5'-bisphosphate nucleotidase (BPNT), EC 3.1.3.7
   H2O + Adenosine 3',5'-bisphosphate -> AMP + Phosphate  (cytosol)

12. Serine O-acetyltransferase (SERAT), EC 2.3.1.30
   Acetyl-CoA + L-Serine <-> O-Acetyl-L-serine + Coenzyme A  (cytosol)
   Genes: WP_057879485.1 or WP_057881477.1

13. O-acetyl-L-serine sulfhydrylase (SLCYSS), EC 2.5.1.47
   O-Acetyl-L-serine + Thiosulfate -> Acetate + S-Sulfo-L-cysteine  (cytosol)
   Genes: WP_057880885.1

Genes: WP_083488873.1, WP_057880885.1, WP_057880146.1, WP_057881089.1, WP_057880213.1, WP_057881083.1, WP_057880089.1, WP_057879485.1, WP_057881477.1, WP_057881595.1